Organism: Streptomyces cyaneochromogenes. Proteins placed by automatic annotation (unreviewed entries).

Sub-pathway: (R)-pantoate from 3-methyl-2-oxobutanoate
Step 1 of 2: 3-methyl-2-oxobutanoate hydroxymethyltransferase (EC 2.1.2.11). Genes: panB (EJ357_13135, A0A3S9M5E6)
  (6R)-5,10-methylene-5,6,7,8-tetrahydrofolate + 3-methyl-2-oxobutanoate + H2O = 2-dehydropantoate + (6S)-5,6,7,8-tetrahydrofolate [RHEA:11824]
Step 2 of 2: 2-dehydropantoate 2-reductase (EC 1.1.1.169). Genes: EJ357_13830 (A0A3Q9EMG2)
  (R)-pantoate + NADP(+) = 2-dehydropantoate + NADPH + H(+) [RHEA:16233]

Sub-pathway: beta-alanine from L-aspartate
Step 1 of 1: aspartate 1-decarboxylase (EC 4.1.1.11). Genes: panD (EJ357_41785, A0A3Q9F221), panD (EJ357_04975, A0A3S9M107)
  L-aspartate + H(+) = beta-alanine + CO2 [RHEA:19497]

Sub-pathway: (R)-pantothenate from (R)-pantoate and beta-alanine
Step 1 of 1: pantoate--beta-alanine ligase (AMP-forming) (EC 6.3.2.1). Genes: panC (EJ357_26170, A0A3Q9EPX5)
  (R)-pantoate + beta-alanine + ATP = (R)-pantothenate + AMP + diphosphate + H(+) [RHEA:10912]

Pathway: (R)-pantothenate biosynthesis (cofactor biosynthesis) in Streptomyces cyaneochromogenes.
